CDP-diacylglycerol degradation in Klebsiella indica

Class: Phospholipid metabolism. Proteins placed by automatic annotation (unreviewed entries).

Sub-pathway: phosphatidate from CDP-diacylglycerol
Step 1 of 1: CDP-diacylglycerol diphosphatase (EC 3.6.1.26). Genes: cdh (FE839_11695, A0A5R9LII2)
  a CDP-1,2-diacyl-sn-glycerol + H2O = a 1,2-diacyl-sn-glycero-3-phosphate + CMP + 2 H(+) [RHEA:15221]
